A KEGG organism pathway
Organism: Chlamydotis macqueenii (Macqueen's bustard) (Eukaryotes > Animals > Birds > other Neoaves)
The steps and any description are KEGG's general ones. This genome's genes are matched to them by orthology.

Reaction sequence 1
Step 1: Starch => D-Glucose 1-phosphate. Starch + Orthophosphate <=> Amylose + D-Glucose 1-phosphate (R02111, EC 2.4.1.1). Catalysed by glycogen phosphorylase: PYGB (104476502); glycogen debranching enzyme: AGL (104482712).
Step 2: D-Glucose 1-phosphate <=> D-Glucose 6-phosphate (R08639, EC 5.4.2.2). Catalysed by phosphoglucomutase: PGM1 (104474176).

Further reactions
- D-Glucose 1-phosphate => UDP-glucose. UTP + D-Glucose 1-phosphate <=> Diphosphate + UDP-glucose (R00289, EC 2.7.7.9). Catalysed by UTP--glucose-1-phosphate uridylyltransferase: UGP2 (104474562).
- UDP-glucose => Amylose. UDP-glucose + Amylose <=> UDP + Amylose (R00292, EC 2.4.1.11). Catalysed by glycogen synthase: GYS2 (104479030); glycogenin: GYG2 (104475627), GYG1 (104485480).
- D-Glucose => D-Glucose 6-phosphate. ATP + D-Glucose <=> ADP + D-Glucose 6-phosphate (R00299, EC 2.7.1.1). Catalysed by hexokinase: HK1 (104474054), HKDC1 (104478710).
- D-Glucose 6-phosphate => D-Glucose. D-Glucose 6-phosphate + H2O <=> D-Glucose + Orthophosphate (R00303, EC 3.1.3.9). Catalysed by glucose-6-phosphatase: G6PC2 (104487644).
- D-Glucose 6-phosphate <=> D-Fructose 6-phosphate (R00771, EC 5.3.1.9). Catalysed by glucose-6-phosphate isomerase: GPI (104481030).
- D-Glucose 1-phosphate => alpha-D-Glucose 1,6-bisphosphate. 3-Phospho-D-glyceroyl phosphate + D-Glucose 1-phosphate <=> 3-Phospho-D-glycerate + alpha-D-Glucose 1,6-bisphosphate (R01660, EC 2.7.1.106). Catalysed by glucose-1,6-bisphosphate synthase: PGM2L1 (104478411).
- Starch <=> Dextrin + Maltose (R02112, EC 3.2.1.1). Catalysed by alpha-amylase: 104478986.
- Maltose => D-Glucose. Maltose + H2O <=> 2 D-Glucose (R00028, EC 3.2.1.20). Catalysed by alpha-glucosidase: 104484122; lysosomal alpha-glucosidase: 104475925; neutral alpha-glucosidase C: GANC (104482861).
- Maltodextrin => Maltose. Maltodextrin + H2O <=> Maltose (R11262, EC 3.2.1.1). Catalysed by alpha-amylase: 104478986.
- UDP-glucose => D-Glucose 1-phosphate. UDP-glucose + H2O <=> UMP + D-Glucose 1-phosphate (R00287, EC 3.6.1.9). Catalysed by ectonucleotide pyrophosphatase/phosphodiesterase family member 1/3: ENPP3 (104474352), ENPP1 (104475927).
- Sucrose => D-Glucose + D-Fructose. Sucrose + H2O <=> D-Fructose + D-Glucose (R00801, EC 3.2.1.20). Catalysed by alpha-glucosidase: 104484122; lysosomal alpha-glucosidase: 104475925; neutral alpha-glucosidase C: GANC.
- D-Fructose => D-Fructose 6-phosphate. ATP + D-Fructose <=> ADP + D-Fructose 6-phosphate (R00760, EC 2.7.1.1). Catalysed by hexokinase: HK1, HKDC1.

Other genes on the map
- PGM2 (104475934): phosphoglucomutase-2 [K15779; EC 5.4.2.2, 5.4.2.7]

Compounds on the reference map, across all species
UDP-glucose; D-Glucose; D-Fructose 6-phosphate; Sucrose; D-Glucose 6-phosphate; D-Fructose; D-Glucose 1-phosphate; Cellobiose; Maltose; Isomaltose; Starch; Dextran; GDP-glucose; ADP-glucose; CDP-glucose; beta-D-Glucose 1-phosphate; alpha,alpha'-Trehalose 6-phosphate; Amylose; Dextrin; Cellulose; beta-D-Glucoside; 1,3-beta-D-Glucan; Cyclomaltodextrin; alpha,alpha-Trehalose; alpha-D-Glucose 1,6-bisphosphate; Levanbiose; Cellodextrin; Maltodextrin; Sucrose 6'-phosphate; Maltose 6'-phosphate; (2,1-beta-D-Fructosyl)n; 6-Phospho-beta-D-glucosyl-(1,4)-D-glucose; 3-Ketosucrose; Levan; 1-alpha-D-[(1->4)-alpha-D-Glucosyl](n-1)-alpha-D-glucopyranoside; Sucrose 6-phosphate; alpha-Maltose 1-phosphate

The pathway described above: Starch and sucrose metabolism - Chlamydotis macqueenii (Macqueen's bustard)
KEGG pathway cmac00500
Class: Metabolism > Carbohydrate metabolism

Modules complete in this genome
- Glycogen degradation, glycogen => glucose-6P (M00855)

Related pathways
- Glycolysis / Gluconeogenesis; Amino sugar and nucleotide sugar metabolism
